Protein homeostasis > ubiquitin-proteasome system > 26S proteasome > 19S regulatory particle > ATPase components > regulatory component RPT4
Quercus lobata, MapMan bin assignment (PLAZA 5.0)

Identifier: 19.2.5.2.1.4
Parent bin: Protein homeostasis > ubiquitin-proteasome system > 26S proteasome > 19S regulatory particle > ATPase components

Genes assigned to this bin (1):
- LOC115974394 (26S proteasome regulatory subunit 10B homolog A)
